Organism: Beta vulgaris
Source: MapMan bin assignment (PLAZA 5.0)

Genes assigned to this bin (1):
- EL10Ac2g02666

MapMan bin: Cellular respiration > oxidative phosphorylation > cytochrome c reductase complex > component QCR10
Identifier: 2.4.3.9
Parent bin: Cellular respiration > oxidative phosphorylation > cytochrome c reductase complex
